# Cell cycle > mitosis and meiosis > sister chromatid separation > spindle assembly checkpoint machinery

Organism: Ostreococcus lucimarinus
Source: MapMan bin assignment (Mercator4 X4, Ensembl Plants 39)

Cell cycle > mitosis and meiosis > sister chromatid separation > spindle assembly checkpoint machinery > BUB3 checkpoint protein (1):
OSTLU_13201

Cell cycle > mitosis and meiosis > sister chromatid separation > spindle assembly checkpoint machinery > MAD2 checkpoint protein (1):
- OSTLU_43679 (hypothetical protein)

Cell cycle > mitosis and meiosis > sister chromatid separation > spindle assembly checkpoint machinery > TANMEI checkpoint protein (1):
OSTLU_41450

Cell cycle > mitosis and meiosis > sister chromatid separation > spindle assembly checkpoint machinery > RAD9 checkpoint protein (1):
- OSTLU_13605 (predicted protein)

Cell cycle > mitosis and meiosis > sister chromatid separation > spindle assembly checkpoint machinery > RAD17 checkpoint protein (1):
OSTLU_15652

Identifier: 13.3.5.5
Parent bin: Cell cycle > mitosis and meiosis > sister chromatid separation
Child terms with annotated genes: Cell cycle > mitosis and meiosis > sister chromatid separation > spindle assembly checkpoint machinery > BUB3 checkpoint protein (1); Cell cycle > mitosis and meiosis > sister chromatid separation > spindle assembly checkpoint machinery > MAD2 checkpoint protein (1); Cell cycle > mitosis and meiosis > sister chromatid separation > spindle assembly checkpoint machinery > TANMEI checkpoint protein (1); Cell cycle > mitosis and meiosis > sister chromatid separation > spindle assembly checkpoint machinery > RAD9 checkpoint protein (1); Cell cycle > mitosis and meiosis > sister chromatid separation > spindle assembly checkpoint machinery > RAD17 checkpoint protein (1)
